Ribosome 30S subunit in Faecalibacter bovis ZY171143

Genome GCF_017948305.1 (Bacteroidota); 21 of 21 orthologous groups present.

- RpsA, Ribosomal protein S1 (COG0539): J9309_RS02840 (WP_230476929.1, 604 aa)
- RpsB, Ribosomal protein S2 (COG0052): J9309_RS01160 (WP_230476627.1, 246 aa)
- RpsC, Ribosomal protein S3 (COG0092): J9309_RS07280 (WP_230475244.1, 239 aa)
- RpsD, Ribosomal protein S4 or related protein (COG0522): J9309_RS07375 (WP_230475255.1, 200 aa)
- RpsE, Ribosomal protein S5 (COG0098): J9309_RS07335 (WP_230477852.1, 175 aa)
- RpsF, Ribosomal protein S6 (COG0360): J9309_RS01095 (WP_230476615.1, 115 aa)
- RpsG, Ribosomal protein S7 (COG0049): J9309_RS07235 (WP_121933331.1, 158 aa)
- RpsH, Ribosomal protein S8 (COG0096): J9309_RS07320 (WP_230475249.1, 133 aa)
- RpsI, Ribosomal protein S9 (COG0103): J9309_RS01165 (WP_230476628.1, 128 aa)
- RpsJ, Ribosomal protein S10 (COG0051): J9309_RS07245 (WP_121933333.1, 101 aa)
- RpsK, Ribosomal protein S11 (COG0100): J9309_RS07370 (WP_072928707.1, 129 aa)
- RpsL, Ribosomal protein S12 (COG0048): J9309_RS07230 (WP_019974211.1, 127 aa)
- RpsM, Ribosomal protein S13 (COG0099): J9309_RS07365 (WP_230475254.1, 125 aa)
- RpsN, Ribosomal protein S14 (COG0199): J9309_RS07315 (WP_121933346.1, 89 aa)
- RpsO, Ribosomal protein S15P/S13E (COG0184): J9309_RS10180 (WP_230475775.1, 89 aa)
- RpsP, Ribosomal protein S16 (COG0228): J9309_RS03685 (WP_230477159.1, 175 aa)
- RpsQ, Ribosomal protein S17 (COG0186): J9309_RS07295 (WP_121933343.1, 84 aa)
- RpsR, Ribosomal protein S18 (COG0238): J9309_RS01100 (WP_072930426.1, 100 aa)
- RpsS, Ribosomal protein S19 (COG0185): J9309_RS07270 (WP_121933338.1, 92 aa)
- RpsT, Ribosomal protein S20 (COG0268): J9309_RS05980 (WP_121934037.1, 84 aa)
- RpsU, Ribosomal protein S21 (COG0828): J9309_RS06740 (WP_230477819.1, 64 aa)
